Photosynthesis > photophosphorylation > photosystem II > PS-II complex > component PsbX
Physcomitrium patens, MapMan bin assignment (PLAZA 5.0)

Identifier: 1.1.1.2.12
Parent bin: Photosynthesis > photophosphorylation > photosystem II > PS-II complex

Genes assigned to this bin (4):
- LOC112284044 (uncharacterized LOC112284044)
- Pp3c5_17290
- LOC112282547 (uncharacterized LOC112282547)
- LOC112288525 (uncharacterized LOC112288525)
